# Histidine metabolism - Bacteroidetes bacterium
KEGG pathway bbau00340
Organism: Bacteroidetes bacterium (Prokaryotes > Bacteria > Bacteroidota > unclassified Bacteroidetes)
Projected from a reference pathway through KEGG orthologs, so not all of it need apply to this organism.
Class: Metabolism > Amino acid metabolism

[Histidine degradation, histidine => N-formiminoglutamate => glutamate (module M00045, complete in this genome)]
1) L-Histidine => Urocanate. L-Histidine <=> Urocanate + Ammonia (R01168, EC 4.3.1.3). Catalysed by histidine ammonia-lyase: AEM51_00925.
2) Urocanate => 4-Imidazolone-5-propanoate. 4-Imidazolone-5-propanoate <=> Urocanate + H2O (R02914, EC 4.2.1.49). Catalysed by urocanate hydratase: AEM51_00295.
3) 4-Imidazolone-5-propanoate => N-Formimino-L-glutamate. 4-Imidazolone-5-propanoate + H2O <=> N-Formimino-L-glutamate (R02288, EC 3.5.2.7). Catalysed by imidazolonepropionase: AEM51_01475.
4) N-Formimino-L-glutamate => N-Formyl-L-glutamate. Reaction R02286. No gene is listed for this step.
5) N-Formyl-L-glutamate => L-Glutamate. Reaction R00525. No gene is listed for this step.
  Alternative to steps 4-5: N-Formimino-L-glutamate => L-Glutamate. N-Formimino-L-glutamate + H2O <=> L-Glutamate + Formamide (R02285, EC 3.5.3.8). Catalysed by formiminoglutamase: AEM51_12665. Alternatively: 5-Formiminotetrahydrofolate + L-Glutamate <=> Tetrahydrofolate + N-Formimino-L-glutamate (R02287, EC 2.1.2.5). Catalysed by glutamate formiminotransferase / formiminotetrahydrofolate cyclodeaminase: AEM51_01765.

[Further reactions]
  1-(5-Phospho-D-ribosyl)-ATP => Phosphoribosyl-AMP. 1-(5-Phospho-D-ribosyl)-ATP + H2O <=> Phosphoribosyl-AMP + Diphosphate (R04035, EC 3.6.1.31). Catalysed by phosphoribosyl-AMP cyclohydrolase / phosphoribosyl-ATP pyrophosphohydrolase: AEM51_13845.
  Phosphoribosyl-AMP => 5-(5-Phospho-D-ribosylaminoformimino)-1-(5-phosphoribosyl)-imidazole-4-carboxamide. Phosphoribosyl-AMP + H2O <=> 5-(5-Phospho-D-ribosylaminoformimino)-1-(5-phosphoribosyl)-imidazole-4-carboxamide (R04037, EC 3.5.4.19). Catalysed by phosphoribosyl-AMP cyclohydrolase / phosphoribosyl-ATP pyrophosphohydrolase: AEM51_13845.
  N-(5'-Phospho-D-1'-ribulosylformimino)-5-amino-1-(5''-phospho-D-ribosyl)-4-imidazolecarboxamide => D-erythro-1-(Imidazol-4-yl)glycerol 3-phosphate. N-(5'-Phospho-D-1'-ribulosylformimino)-5-amino-1-(5''-phospho-D-ribosyl)-4-imidazolecarboxamide + L-Glutamine <=> D-erythro-1-(Imidazol-4-yl)glycerol 3-phosphate + 1-(5'-Phosphoribosyl)-5-amino-4-imidazolecarboxamide + L-Glutamate (R04558, EC 4.3.2.10). Catalysed by imidazole glycerol-phosphate synthase subunit HisF: AEM51_01015, AEM51_13850; imidazole glycerol-phosphate synthase subunit HisH: AEM51_01010.
  Imidazole-4-acetaldehyde => Imidazole-4-acetate. Imidazole-4-acetaldehyde + NAD+ + H2O <=> Imidazole-4-acetate + NADH + H+ (R04065, EC 1.2.1.3). Catalysed by aldehyde dehydrogenase (NAD+): AEM51_01545.

[Modules complete in this genome]
  Histidine degradation, histidine => N-formiminoglutamate => glutamate (M00045)
